Ectoine biosynthesis in Leucobacter chromiiresistens

Class: Amine and polyamine biosynthesis. Proteins placed by automatic annotation (unreviewed entries).

Sub-pathway: L-ectoine from L-aspartate 4-semialdehyde
Step 1 of 3: diaminobutyrate--2-oxoglutarate transaminase (EC 2.6.1.76). Genes: NS354_07805 (A0A147EMZ0)
  L-2,4-diaminobutanoate + 2-oxoglutarate = L-aspartate 4-semialdehyde + L-glutamate [RHEA:11160]
